Glutathione metabolism in unclassified Lachnoclostridium (metagenomic species pangenome msp_0705)
Subsystem of Gut microbiome atlas model msp_0705, a genome-scale metabolic model of unclassified Lachnoclostridium (metagenomic species pangenome msp_0705). It holds 4 reactions.
The model file names no subsystems; reactions are grouped by the subsystem or pathway that their identifiers have in BiGG, VMH, KEGG or MetaCyc, so a group may be only a fragment of its pathway.

reaction | equation | compartment | EC | gene rule | PMID
rxn00350: glutathione hydralase (periplasmic) | H2O + GSH <-> L-Glutamate + Cys-Gly | cytosol | 2.3.2.2, 3.4.11.4 | - | -
rxn00646: L-Glutamate:L-cysteine gamma-ligase (ADP-forming) | ATP + L-Glutamate + L-Cysteine -> ADP + Phosphate + H+ + gamma-Glutamylcysteine | cytosol | 6.3.2.2 | - | -
rxn00650: membrane alanyl aminopeptidase | H2O + Cys-Gly <-> Glycine + L-Cysteine | cytosol | 3.4.11.2, 3.4.11.1, 3.4.11.23, 3.4.13.3 | - | -
rxn05952: (5-Glutamyl)-peptide:amino-acid 5-glutamyltransferase | GSH + L-Amino acid <-> Cys-Gly + (5-L-Glutamyl)-L-amino acid | cytosol | 2.3.2.2 | - | -